A KEGG organism pathway
Organism: Planococcus versutus (Prokaryotes > Bacteria > Bacilli > Planococcus)
Derived from the reference map by orthology, which does not show that the pathway is active here.

## Reaction sequence 1 (genes listed for only part of it)
(1) Pyruvate => (R)-2-Methylmalate. Reaction R07399. No gene is listed for this step.
(2) (R)-2-Methylmalate <=> 2-Methylmaleate. (R)-2-Methylmalate <=> 2-Methylmaleate + H2O (R03896, EC 4.2.1.35). Catalysed by 3-isopropylmalate/(R)-2-methylmalate dehydratase large subunit: I858_004540, I858_007215; 3-isopropylmalate/(R)-2-methylmalate dehydratase small subunit: I858_004535, I858_007210.
(3) 2-Methylmaleate <=> D-erythro-3-Methylmalate. 2-Methylmaleate + H2O <=> D-erythro-3-Methylmalate (R03898, EC 4.2.1.35). Catalysed by 3-isopropylmalate/(R)-2-methylmalate dehydratase large subunit: I858_004540, I858_007215; 3-isopropylmalate/(R)-2-methylmalate dehydratase small subunit: I858_004535, I858_007210.
(4) D-erythro-3-Methylmalate <=> 2-Oxobutanoate. 2-Oxobutanoate + CO2 + NADH + H+ <=> D-erythro-3-Methylmalate + NAD+ (R00994, EC 1.1.1.85). Catalysed by 3-isopropylmalate dehydrogenase: I858_007220.

## Further reactions
* Pyruvate => (S)-2-Acetolactate. (S)-2-Acetolactate + CO2 <=> 2 Pyruvate (R00226, EC 2.2.1.6). Catalysed by acetolactate synthase I/II/III large subunit: I858_007240; acetolactate synthase I/III small subunit: I858_007235.
* Itaconate <=> Itaconyl-CoA. ATP + Itaconate + CoA <=> ADP + Orthophosphate + Itaconyl-CoA (R02404, EC 6.2.1.5). Catalysed by succinyl-CoA synthetase alpha subunit: I858_013305; succinyl-CoA synthetase beta subunit: I858_013300.
* Itaconyl-CoA <=> Itaconate. Succinyl-CoA + Itaconate <=> Succinate + Itaconyl-CoA (R02407, EC 2.8.3.-). Catalysed by itaconate CoA-transferase: I858_009895.
* (S)-2-Methylmalate <=> (3S)-Citramalyl-CoA. Succinyl-CoA + (S)-2-Methylmalate <=> Succinate + (3S)-Citramalyl-CoA (R03154, EC 2.8.3.22). Catalysed by itaconate CoA-transferase: I858_009895.

Name of this pathway: C5-Branched dibasic acid metabolism - Planococcus versutus
KEGG pathway pll00660
Class: Metabolism > Carbohydrate metabolism
